A KEGG organism pathway
Organism: Sphingobium cloacae (Prokaryotes > Bacteria > Alphaproteobacteria > Sphingobium)
Derived from the reference map by orthology, which does not show that the pathway is active here.
Only part of this genome's gene assignments is listed here.

Reactions
3-Oxo-OPC8-CoA => OPC6-CoA. OPC6-CoA + Acetyl-CoA <=> CoA + 3-Oxo-OPC8-CoA (R07891, EC 2.3.1.16). Catalysed by acetyl-CoA acyltransferase: SCLO_1006420.
3-Oxo-OPC6-CoA => OPC4-CoA. OPC4-CoA + Acetyl-CoA <=> CoA + 3-Oxo-OPC6-CoA (R07895, EC 2.3.1.16). Catalysed by acetyl-CoA acyltransferase: SCLO_1006420.
3-Oxo-OPC4-CoA => (+)-7-Isojasmonic acid CoA. (+)-7-Isojasmonic acid CoA + Acetyl-CoA <=> CoA + 3-Oxo-OPC4-CoA (R07899, EC 2.3.1.16). Catalysed by acetyl-CoA acyltransferase: SCLO_1006420.
Phosphatidylcholine => (9Z,12Z,15Z)-Octadecatrienoic acid. Phosphatidylcholine + H2O <=> 1-Acyl-sn-glycero-3-phosphocholine + (9Z,12Z,15Z)-Octadecatrienoic acid (R07859, EC 3.1.1.4). Catalysed by phospholipase A1/A2: SCLO_1001420, SCLO_1004450, SCLO_6000480.
Phosphatidylcholine => (9Z,12Z,15Z)-Octadecatrienoic acid. Phosphatidylcholine + H2O <=> 2-Acyl-sn-glycero-3-phosphocholine + (9Z,12Z,15Z)-Octadecatrienoic acid (R07860, EC 3.1.1.32). Catalysed by phospholipase A1/A2: SCLO_1001420, SCLO_1004450, SCLO_6000480.

The pathway described above: alpha-Linolenic acid metabolism - Sphingobium cloacae
KEGG pathway sclo00592
Class: Metabolism > Lipid metabolism
